AGORA2 Streptococcus pasteurianus ATCC 43144: Alanine and aspartate metabolism
Organism: Streptococcus pasteurianus ATCC 43144
7 reactions and 8 genes.

1. Alanine Racemase, EC 5.1.1.1
   L-alanine <=> D-alanine  (cytosol)
   Genes: SGPB_RS08765
   Rhea 20252; KEGG R00401; MetaNetX MNXR95693

2. D-alanine--D-alanine ligase (EC 6.3.2.4)
   2 D-alanine + ATP => ADP + D-Alanyl-D-alanine + proton + hydrogenphosphate  (cytosol)
   MetaNetX MNXR614

3. Argininosuccinate Lyase, EC 4.3.2.1
   N(omega)-(L-Arginino)succinate <=> L-arginine + Fumarate  (cytosol)
   Genes: SGPB_RS09530
   Rhea 24023; KEGG R01086; MetaNetX MNXR95948

4. Argininosuccinate Synthase, EC 6.3.4.5
   L-aspartate + ATP + L-citrulline => AMP + N(omega)-(L-Arginino)succinate + proton + Diphosphate  (cytosol)
   Genes: SGPB_RS09535
   Rhea 10935; KEGG R01954; MetaNetX MNXR95949

5. asparagine synthetase, EC 6.3.1.1
   L-aspartate + ATP + Ammonium => AMP + L-asparagine + proton + Diphosphate  (cytosol)
   Genes: SGPB_RS02455
   MetaNetX MNXR81756

6. L-Asparagine Amidohydrolase / Cyanoamino Acid Metabolism / Nitrogen Metabolism Ec:3.5.1.1 Ec:3.5.1.38
   L-asparagine + Water => L-aspartate + Ammonium  (cytosol)
   Genes: SGPB_RS08740
   MetaNetX MNXR81754

7. Aspartate Transaminase, EC 2.6.1.1
   2-Oxoglutarate + L-aspartate <=> L-glutamate + Oxaloacetate  (cytosol)
   Genes: SGPB_RS06755 or SGPB_RS07155 or SGPB_RS04030
   Rhea 21827; KEGG R00355; MetaNetX MNXR96079